Path2Models BMID000000141074: Aminoacyl-tRNA biosynthesis
Organism: Ornithorhynchus anatinus
23 reactions and 31 genes.
The model assigns no subsystems; reactions are grouped by the KEGG pathway of their KEGG reaction, so a group may be only a fragment of its pathway. Arrows are two-way because the pipeline did not curate directions.

- (6S)-5,6,7,8-tetrahydrofolate + N-formylmethionyl-tRNA(fMet) ⇌ 10-formyltetrahydrofolate(2-) + Met-tRNA(Met) in the intracellular. 10-Formyltetrahydrofolate:L-methionyl-tRNA N-formyltransferase (EC 2.1.2.9), encoded by MTFMT.
- H(+) + diphosphate(3-) + AMP + Met-tRNA(Met) ⇌ ATP + L-methionine zwitterion + tRNA(Met) in the intracellular. L-Methionine:tRNAMet ligase (AMP-forming) (EC 6.1.1.10), encoded by MARS1.
- ATP + L-glutamate + tRNA(Glu) ⇌ diphosphate(3-) + AMP + L-glutamyl-tRNA(Glu) in the intracellular. L-glutamate:tRNA(Glu) ligase (AMP-forming) (EC 6.1.1.17, 6.1.1.24), encoded by EPRS1 or EPRS1.
- H(+) + diphosphate(3-) + AMP + L-isoleucyl-tRNA(Ile) ⇌ L-isoleucine zwitterion + ATP + tRNA(Ile) in the intracellular. L-Isoleucine:tRNA(Ile) ligase (AMP-forming) (EC 6.1.1.5), encoded by IARS2 or IARS1.
- H(+) + diphosphate(3-) + AMP + Asn-tRNA(Asn) ⇌ L-asparagine zwitterion + ATP + tRNA(Asn) in the intracellular. L-Asparagine:tRNA(Asn) ligase (AMP-forming) (EC 6.1.1.22), encoded by NARS1 or NARS2.
- H(+) + diphosphate(3-) + AMP + L-histidyl-tRNA(His) ⇌ L-histidine zwitterion + ATP + tRNA(His) in the intracellular. L-Histidine:tRNA(His) ligase (AMP-forming) (EC 6.1.1.21), encoded by HARS1 or LOC100089640.
- H(+) + diphosphate(3-) + AMP + L-phenylalanyl-tRNA(Phe) ⇌ ATP + tRNA(Phe) + L-phenylalanine in the intracellular. L-Phenylalanine:tRNA(Ala) ligase (AMP-forming) (EC 6.1.1.20), encoded by FARSB or FARSA.
- 2 H(+) + diphosphate(3-) + AMP + Arg-tRNA(Arg) ⇌ ATP + L-argininium(1+) + tRNA(Arg) in the intracellular. L-Arginine:tRNA(Arg) ligase (AMP-forming) (EC 6.1.1.19), encoded by RARS1 or RARS2.
- H(+) + diphosphate(3-) + AMP + Gln-tRNA(Gln) ⇌ ATP + L-glutamine zwitterion + tRNA(Gln) in the intracellular. L-Glutamine:tRNA(Gln) ligase (AMP-forming) (EC 6.1.1.18), encoded by QARS1.
- H(+) + ATP + L-cysteine zwitterion + tRNA(Cys) ⇌ diphosphate(3-) + AMP + L-cysteinyl-tRNA(Cys) in the intracellular. L-Cysteine:tRNA(Cys) ligase (AMP-forming) (EC 6.1.1.16), encoded by CARS2.
- H(+) + diphosphate(3-) + AMP + glycyl-tRNA(Gly) ⇌ glycine + ATP + tRNA(Gly) in the intracellular. glycine:tRNA(Gly) ligase (AMP-forming) (EC 6.1.1.14), encoded by GARS1.
- ATP + L-aspartate(1-) + tRNA(Asp) ⇌ diphosphate(3-) + AMP + L-aspartyl-tRNA(Asn) in the intracellular. L-Aspartate:tRNA(Asp) ligase (AMP-forming) (EC 6.1.1.12, 6.1.1.23), encoded by DARS2.
- H(+) + diphosphate(3-) + AMP + L-seryl-tRNA(Ser) ⇌ ATP + L-serine + tRNA(Ser) in the intracellular. L-Serine:tRNA(Ser) ligase (AMP-forming) (EC 6.1.1.11), encoded by SARS1.
- H(+) + ATP + L-serine + tRNA(Sec) ⇌ diphosphate(3-) + AMP + L-seryl-tRNA(Sec) in the intracellular. L-serine:tRNASec ligase (AMP-forming) (EC 6.1.1.11), encoded by SARS1.
- H(+) + diphosphate(3-) + AMP + L-valyl-tRNA(Val) ⇌ L-valine zwitterion + ATP + tRNA(Val) in the intracellular. L-Valine:tRNAVal ligase (AMP-forming) (EC 6.1.1.9), encoded by VARS2 or VARS1.
- H(+) + diphosphate(3-) + AMP + Ala-tRNA(Ala) ⇌ ATP + L-alanine zwitterion + tRNA(Ala) in the intracellular. L-Alanine:tRNA(Ala) ligase (AMP-forming) (EC 6.1.1.7), encoded by AARS1.
- H(+) + ATP + L-lysinium(1+) + MNXM95609 ⇌ diphosphate(3-) + AMP + L-lysyl-tRNA(Lys) in the intracellular. L-Lysine:tRNALys ligase (AMP-forming) (EC 6.1.1.6), encoded by KARS1.
- H(+) + diphosphate(3-) + AMP + Leu-tRNA(Leu) ⇌ L-leucine zwitterion + ATP + tRNA(Leu) in the intracellular. L-Leucine:tRNA(Leu) ligase (AMP-forming) (EC 6.1.1.4), encoded by LARS1 or LARS2.
- H(+) + diphosphate(3-) + AMP + L-threonyl-tRNA(Thr) ⇌ L-threonine zwitterion + ATP + tRNA(Thr) in the intracellular. L-Threonine:tRNA(Thr) ligase (AMP-forming) (EC 6.1.1.3), encoded by TARS1 or TARS3.
- H(+) + diphosphate(3-) + AMP + L-tryptophyl-tRNA(Trp) ⇌ ATP + tRNA(Trp) + L-tryptophan zwitterion in the intracellular. L-Tryptophan -tRNA(Trp) ligase (AMP-forming) (EC 6.1.1.2), encoded by WARS1 or WARS2.
- H(+) + diphosphate(3-) + AMP + L-tyrosyl-tRNA(Tyr) ⇌ ATP + L-tyrosine zwitterion + tRNA(Tyr) in the intracellular. L-Tyrosine:tRNA(Tyr) ligase (AMP-forming) (EC 6.1.1.1), encoded by YARS2.
- H(+) + diphosphate(3-) + AMP + L-prolyl-tRNA(Pro) ⇌ L-proline + ATP + tRNA(Pro) in the intracellular. L-proline:tRNA(Pro) ligase (AMP-forming) (EC 6.1.1.15), encoded by EPRS1 or PARS2.
- ATP + L-seryl-tRNA(Sec) ⇌ O-Phosphoseryl-tRNA(Sec) + ADP in the intracellular. L-seryl-tRNA(Sec) kinase (EC 2.7.1.164), encoded by PSTK.